Pentose phosphate pathway in Chryseobacterium piscium

Class: Carbohydrate degradation. Proteins placed by automatic annotation (unreviewed entries).

Sub-pathway: D-glyceraldehyde 3-phosphate and beta-D-fructose 6-phosphate from D-ribose 5-phosphate and D-xylulose 5-phosphate (non-oxidative stage)
Step 2 of 3: transaldolase (EC 2.2.1.2). Genes: fsa (DRF62_03705, A0A3D9BSU4)
  D-sedoheptulose 7-phosphate + D-glyceraldehyde 3-phosphate = D-erythrose 4-phosphate + beta-D-fructose 6-phosphate [RHEA:17053]
